A KEGG organism pathway
Organism: Pan troglodytes (chimpanzee) (Eukaryotes > Animals > Mammals > Primates)
Genes are placed on KEGG's reference pathway by orthology. The organism may not use every step.

[Reaction sequence 1]
(1) D-Fructose 6-phosphate => D-Glucosamine 6-phosphate. L-Glutamine + D-Fructose 6-phosphate <=> L-Glutamate + D-Glucosamine 6-phosphate (R00768, EC 2.6.1.16). Catalysed by glutamine---fructose-6-phosphate transaminase (isomerizing): GFPT1 (450203), GFPT2 (462337).
(2) D-Glucosamine 6-phosphate => N-Acetyl-D-glucosamine 6-phosphate. Acetyl-CoA + D-Glucosamine 6-phosphate <=> CoA + N-Acetyl-D-glucosamine 6-phosphate (R02058, EC 2.3.1.4). Catalysed by glucosamine-phosphate N-acetyltransferase: GNPNAT1 (467460).
(3) N-Acetyl-D-glucosamine 6-phosphate <=> N-Acetyl-alpha-D-glucosamine 1-phosphate (R08193, EC 5.4.2.3). Catalysed by phosphoacetylglucosamine mutase: PGM3 (462852).
(4) N-Acetyl-alpha-D-glucosamine 1-phosphate => UDP-N-acetyl-alpha-D-glucosamine. UTP + N-Acetyl-alpha-D-glucosamine 1-phosphate <=> Diphosphate + UDP-N-acetyl-alpha-D-glucosamine (R00416, EC 2.7.7.23). Catalysed by UDP-N-acetylglucosamine/UDP-N-acetylgalactosamine diphosphorylase: UAP1 (457466), UAP1L1 (464884).

[Reaction sequence 2]
(1) alpha-D-Glucose => alpha-D-Glucose 6-phosphate. ATP + alpha-D-Glucose <=> ADP + alpha-D-Glucose 6-phosphate (R01786, EC 2.7.1.1, 2.7.1.2). Catalysed by hexokinase: HK3 (462298), HK1 (450505), HK2 (741291), HKDC1 (450504); glucokinase: GCK (737923).
(2) alpha-D-Glucose 6-phosphate <=> D-Glucose 1-phosphate. D-Glucose 1-phosphate <=> alpha-D-Glucose 6-phosphate (R00959, EC 5.4.2.2). Catalysed by phosphoglucomutase: PGM1 (456908); phosphoglucomutase / phosphopentomutase: PGM2 (461162).
(3) D-Glucose 1-phosphate <=> UDP-glucose. UTP + D-Glucose 1-phosphate <=> Diphosphate + UDP-glucose (R00289, EC 2.7.7.9). Catalysed by UTP--glucose-1-phosphate uridylyltransferase: UGP2 (459273).

[Reaction sequence 3]
(1) D-Mannose => D-Mannose 6-phosphate. ATP + D-Mannose <=> ADP + D-Mannose 6-phosphate (R01326, EC 2.7.1.1). Catalysed by hexokinase: HK3, HK1, HK2, HKDC1.
(2) D-Mannose 6-phosphate <=> D-Mannose 1-phosphate (R01818, EC 5.4.2.8). Catalysed by phosphomannomutase: PMM2 (453905), PMM1 (458867).
(3) D-Mannose 1-phosphate <=> GDP-mannose. GTP + D-Mannose 1-phosphate <=> Diphosphate + GDP-mannose (R00885, EC 2.7.7.13). Catalysed by mannose-1-phosphate guanylyltransferase: GMPPB (460378), GMPPA (459966).

[Reaction sequence 4]
(1) alpha-D-Galactose => alpha-D-Galactose 1-phosphate. ATP + alpha-D-Galactose <=> ADP + alpha-D-Galactose 1-phosphate (R01092, EC 2.7.1.6). Catalysed by galactokinase: GALK1 (454888).
(2) alpha-D-Galactose 1-phosphate <=> UDP-alpha-D-galactose. UDP-glucose + alpha-D-Galactose 1-phosphate <=> D-Glucose 1-phosphate + UDP-alpha-D-galactose (R00955, EC 2.7.7.12). Catalysed by UDPglucose--hexose-1-phosphate uridylyltransferase: GALT (473219).

[Reaction sequence 5]
(1) L-Fucose => L-Fucose 1-phosphate. ATP + L-Fucose <=> ADP + L-Fucose 1-phosphate (R03161, EC 2.7.1.52). Catalysed by fucokinase: FCSK (468015).
(2) L-Fucose 1-phosphate <=> GDP-L-fucose. GTP + L-Fucose 1-phosphate <=> Diphosphate + GDP-L-fucose (R01951, EC 2.7.7.30). Catalysed by fucose-1-phosphate guanylyltransferase: FPGT (100533984).

[Reaction sequence 6 (genes listed for only part of it)]
(1) UDP-glucose => UDP-glucuronate. UDP-glucose + H2O + 2 NAD+ <=> UDP-glucuronate + 2 NADH + 2 H+ (R00286, EC 1.1.1.22). Catalysed by UDPglucose 6-dehydrogenase: UGDH (471171).
(2) UDP-glucuronate => UDP-D-xylose. UDP-glucuronate <=> UDP-D-xylose + CO2 (R01384, EC 4.1.1.35). Catalysed by UDP-glucuronate decarboxylase: UXS1 (470464).
(3) UDP-D-xylose <=> UDP-L-arabinose. Reaction R01473. No gene is listed for this step.

[Further reactions]
- N-Acetyl-alpha-D-galactosamine 1-phosphate <=> UDP-N-acetyl-D-galactosamine. UTP + N-Acetyl-alpha-D-galactosamine 1-phosphate <=> Diphosphate + UDP-N-acetyl-D-galactosamine (R10183, EC 2.7.7.83). Catalysed by UDP-N-acetylglucosamine/UDP-N-acetylgalactosamine diphosphorylase: UAP1, UAP1L1.
- N-Acetyl-D-glucosamine => N-Acetyl-D-glucosamine 6-phosphate. ATP + N-Acetyl-D-glucosamine <=> ADP + N-Acetyl-D-glucosamine 6-phosphate (R01201, EC 2.7.1.59). Catalysed by N-acetylglucosamine kinase: NAGK (459309).
- D-Fructose 6-phosphate <=> D-Mannose 6-phosphate. D-Mannose 6-phosphate <=> D-Fructose 6-phosphate (R00772, EC 5.3.1.8). Catalysed by mannose-6-phosphate isomerase: MPI (453748).
- UDP-glucose <=> UDP-alpha-D-galactose (R00291, EC 5.1.3.2). Catalysed by UDP-glucose 4-epimerase: GALE (456623).
- D-Glucosamine 6-phosphate => D-Fructose 6-phosphate. D-Glucosamine 6-phosphate + H2O <=> D-Fructose 6-phosphate + Ammonia (R00765, EC 3.5.99.6). Catalysed by glucosamine-6-phosphate deaminase: GNPDA1 (738888), GNPDA2 (740946).
- Chitin => N-Acetyl-D-glucosamine. Chitin + H2O <=> N-Acetyl-D-glucosamine + Chitin (R01206, EC 3.2.1.14). Catalysed by chitinase: CHIT1 (457641), CHIA (457114).
- N-Acetyl-D-glucosamine <=> N-Acetyl-D-mannosamine (R01207, EC 5.1.3.8). Catalysed by N-acylglucosamine 2-epimerase: RENBP (741507).
- N-Acetyl-D-mannosamine => N-Acetyl-D-mannosamine 6-phosphate. ATP + N-Acetyl-D-mannosamine <=> ADP + N-Acetyl-D-mannosamine 6-phosphate (R02705, EC 2.7.1.60). Catalysed by bifunctional UDP-N-acetylglucosamine 2-epimerase / N-acetylmannosamine kinase: GNE (465094).
- N-Acetyl-D-glucosamine 6-phosphate => D-Glucosamine 6-phosphate. N-Acetyl-D-glucosamine 6-phosphate + H2O <=> D-Glucosamine 6-phosphate + Acetate (R02059, EC 3.5.1.25). Catalysed by N-acetylglucosamine-6-phosphate deacetylase: AMDHD2 (453838).
- D-Glucosamine => D-Glucosamine 6-phosphate. ATP + D-Glucosamine <=> ADP + D-Glucosamine 6-phosphate (R01961, EC 2.7.1.1). Catalysed by hexokinase: HK3, HK1, HK2, HKDC1.
- Chitin => Chitobiose. Chitin + H2O <=> Chitobiose + Chitin (R02334, EC 3.2.1.14). Catalysed by chitinase: CHIT1, CHIA.
- Chitobiose => N-Acetyl-D-glucosamine. Chitobiose + H2O <=> 2 N-Acetyl-D-glucosamine (R00022, EC 3.2.1.52). Catalysed by hexosaminidase: HEXB (461807), CELF6 (748732).
- alpha-D-Glucose 6-phosphate <=> beta-D-Fructose 6-phosphate (R02740, EC 5.3.1.9). Catalysed by glucose-6-phosphate isomerase: GPI (100612813).
- alpha-D-Glucose 6-phosphate <=> D-Fructose 6-phosphate (R13199, EC 5.3.1.9). Catalysed by glucose-6-phosphate isomerase: GPI.
- GDP-L-fucose <=> GDP-4-dehydro-6-deoxy-D-mannose. GDP-L-fucose + NADP+ <=> GDP-4-dehydro-6-deoxy-D-mannose + NADPH + H+ (R05692, EC 1.1.1.271). Catalysed by GDP-L-fucose synthase: GFUS (464445).
- D-Fructose => D-Fructose 6-phosphate. ATP + D-Fructose <=> ADP + D-Fructose 6-phosphate (R00760, EC 2.7.1.1). Catalysed by hexokinase: HK3, HK1, HK2, HKDC1.
- N-Acetyl-D-galactosamine => N-Acetyl-alpha-D-galactosamine 1-phosphate. N-Acetyl-D-galactosamine + ATP <=> N-Acetyl-alpha-D-galactosamine 1-phosphate + ADP (R08967, EC 2.7.1.157). Catalysed by N-acetylgalactosamine kinase: GALK2 (744911).

[Other genes on the map]
- NANS (743934): sialic acid synthase [K05304; EC 2.5.1.56, 2.5.1.57, 2.5.1.132]
- NANP (745164): N-acylneuraminate-9-phosphatase [K01097; EC 3.1.3.29]
- NPL (457567): N-acetylneuraminate lyase [K01639; EC 4.1.3.3]
- CMAS (465340): N-acylneuraminate cytidylyltransferase [K21749; EC 2.7.7.43, 2.7.7.92]
- CMAH (450121): cytidine monophosphate-N-acetylneuraminic acid hydroxylase [K08080; EC 1.14.18.2]
- CYB5R2 (451005): NADH-cytochrome b5 reductase 2 isoform X2 [K00326; EC 1.6.2.2]
- CYB5R3 (458883): cytochrome b5 reductase 3 [K00326; EC 1.6.2.2]
- CYB5R1 (740001): NADH-cytochrome b5 reductase 1 [K00326; EC 1.6.2.2]
- CYB5R5 (456872): NADH-cytochrome b5 reductase-like isoform X2 [K00326; EC 1.6.2.2]
- CYB5R4 (462857): cytochrome b5 reductase 4 [K00326; EC 1.6.2.2]
- GMDS (462390): GDP-mannose 4,6 dehydratase isoform X1 [K01711; EC 4.2.1.47]

This pathway is Amino sugar and nucleotide sugar metabolism - Pan troglodytes (chimpanzee).
KEGG pathway ptr00520
Class: Metabolism > Glycan biosynthesis and metabolism

[Modules complete in this genome]
- UDP-Glc biosynthesis, Glc => UDP-Glc (M00549)
- UDP-Gal biosynthesis, Gal => UDP-Gal (M00554)
- UDP-GlcNAc biosynthesis, eukaryotes, Fru-6P => UDP-GlcNAc (M00892)
- UDP-GlcNAc biosynthesis, GlcNAc => UDP-GlcNAc (M01003)
- GDP-Man biosynthesis, Man => GDP-Man (M01015)
- GDP-L-Fuc biosynthesis, L-Fuc => GDP-L-Fuc (M01001)
- GDP-Man biosynthesis, Fru-6P => GDP-Man (M01000)
